Carbohydrate-active enzymes of one genome, by CAZy family (locus or protein name [GenBank protein]).
Glycoside Hydrolases (GH) in 24 proteins; GlycosylTransferases (GT) in 26 proteins; Carbohydrate Esterases (CE) in 4 proteins; Carbohydrate-Binding Modules (CBM) in 15 proteins

GH1
  G8O30_01150 [QPC45674.1]
GH13
  G8O30_02150 [QPC45842.1]
  G8O30_03270 [QPC46047.1]
  G8O30_12915 [QPC47794.1]
  G8O30_01175 (AmyS) [QPC45679.1]
  G8O30_13090 (TreC) [QPC47825.1]
GH18
  G8O30_05610 [QPC46478.1]
GH23
  G8O30_03475 [QPC46083.1]
GH26
  G8O30_11545 [QPC47538.1]
GH30
  G8O30_00265 [QPC45518.1]
GH31
  G8O30_01200 [QPC48316.1]
GH32
  G8O30_12825 [QPC47776.1]
  G8O30_11350 [QPC47499.1]
GH36
  G8O30_00395 [QPC45541.1]
GH42
  G8O30_00405 [QPC45543.1]
GH66
  G8O30_01195 [QPC45683.1]
GH73
  G8O30_11510 [QPC47531.1]
GHnc
  G8O30_12560 [QPC47729.1]
GT2
  G8O30_12130 [QPC47647.1]
  G8O30_12145 [QPC47650.1]
  G8O30_06270 (fragment) [QPC46595.1]
  G8O30_12230 [QPC47666.1]
  G8O30_05940 [QPC46539.1]
  G8O30_06275 (fragment) [QPC46596.1]
GT4
  G8O30_07845 [QPC46879.1]
  G8O30_12570 [QPC47731.1]
  G8O30_12150 [QPC47651.1]
  G8O30_13575 [QPC47915.1]
  G8O30_06740 (BshA) [QPC46677.1]
  G8O30_12135 [QPC47648.1]
GT5
  G8O30_10250 (GlgA) [QPC47324.1]
GT26
  G8O30_11505 [QPC47530.1]
GT28
  G8O30_13065 [QPC47820.1]
  G8O30_06260 [QPC48381.1]
  G8O30_06485 [QPC46632.1]
GT35
  G8O30_10245 [QPC47323.1]
GT51
  G8O30_02760 [QPC45953.1]
  G8O30_10460 (fragment) [QPC47341.1]
  G8O30_09835 [QPC47251.1]
  G8O30_06670 [QPC46665.1]
  G8O30_12705 [QPC47757.1]
GT119
  G8O30_04430 (SpovE) [QPC46257.1]
  G8O30_04190 [QPC46212.1]
GTnc
  G8O30_12140 [QPC47649.1]
CE4
  G8O30_14570 (PdaB) [QPC48073.1]
  G8O30_05130 [QPC48363.1]
  G8O30_01655 (PdaA) [QPC45767.1]
CE14
  G8O30_06745 (Bshb1) [QPC46678.1]
CBM20+GH13+CBM20
  G8O30_11560 [QPC47540.1]
CBM34+GH13
  G8O30_03250 [QPC46043.1]
CBM41+CBM41+CBM48+GH13
  G8O30_11915 [QPC47608.1]
CBM48+GH13
  G8O30_10265 (GlgB) [QPC47326.1]
CBM50
  G8O30_05695 [QPC46494.1]
  G8O30_15080 (SafA) [QPC48159.1]
  G8O30_05410 [QPC46439.1]
  G8O30_08665 (SafA) [QPC47030.1]
CBM50+CBM50
  G8O30_07795 [QPC46869.1]
CBM50+CBM50+CBM50
  G8O30_13435 [QPC47891.1]
  G8O30_12225 [QPC47665.1]
CBM50+CBM50+GH18
  G8O30_13780 [QPC47948.1]
CBM68+CBM48+GH13
  G8O30_09970 (PulA) [QPC47276.1]

Together, these records describe Mangrovibacillus cuniculi R1DC41.